EMBL GEMs Micromonospora siamensis DSM 45097: Murein Biosynthesis
Organism: Micromonospora siamensis DSM 45097
10 reactions and 7 genes.
The model file names no subsystems; reactions are grouped by the subsystem or pathway that their identifiers have in BiGG, VMH, KEGG or MetaCyc, so a group may be only a fragment of its pathway.

1. Murein D,D-carboxypeptidase (murein5p3p) (periplasm) (MDDCP5pp), EC 3.4.16.4
   H2O + Two linked disacharide pentapeptide and tripeptide murein units (uncrosslinked, middle of chain) => D-Alanine + Two linked disacharide tetrapeptide and tripeptide murein units (uncrosslinked, middle of chain)  (periplasm)
   Genes: WP_088970071.1

2. Murein polymerizing transglycosylase (MPTG)
   2 Undecaprenyl-diphospho-N-acetylmuramoyl-(N-acetylglucosamine)-L-ala-D-glu-meso-2,6-diaminopimeloyl-D-ala-D-ala [cytosol] => 2 H+ [cytosol] + 2 Undecaprenyl diphosphate [cytosol] + Two linked disacharide pentapeptide murein units (uncrosslinked, middle of chain) [periplasm]
   Genes: WP_088969016.1 or WP_088971637.1 or WP_088972363.1 or WP_088973372.1 or (WP_088969026.1 and WP_088971637.1)

3. Murein crosslinking transpeptidase 1A:(A2pm->D-ala) (periplasm) (MCTP1App)
   Two linked disacharide pentapeptide murein units (uncrosslinked, middle of chain) => D-Alanine + Two disacharide linked murein units, pentapeptide crosslinked tetrapeptide (A2pm->D-ala) (middle of chain)  (periplasm)
   Genes: WP_088969108.1 or WP_088971637.1

4. Murein D,D-carboxypeptidase (murein5px4p) (periplasm) (MDDCP1pp), EC 3.4.16.4
   H2O + Two disacharide linked murein units, pentapeptide crosslinked tetrapeptide (A2pm->D-ala) (middle of chain) => D-Alanine + Two disacharide linked murein units, tetrapeptide corsslinked tetrapeptide (A2pm->D-ala) (middle of chain)  (periplasm)
   Genes: WP_088970071.1

5. Murein crosslinking transpeptidase 1B:(A2pm->A2pm) (periplasm) (MCTP1Bpp)
   Two linked disacharide pentapeptide murein units (uncrosslinked, middle of chain) => D-Alanyl-D-alanine + Two disacharide linked murein units, pentapeptide corsslinked tripeptide (A2pm->A2pm) (middle of chain)  (periplasm)
   Genes: WP_088969108.1 or WP_088971637.1

6. Murein D,D-carboxypeptidase (murein5p5p) (periplasm) (MDDCP3pp), EC 3.4.16.4
   H2O + Two linked disacharide pentapeptide murein units (uncrosslinked, middle of chain) => D-Alanine + Two linked disacharide pentapeptide and tetrapeptide murein units (uncrosslinked, middle of chain)  (periplasm)
   Genes: WP_088970071.1

7. Murein D,D-carboxypeptidase (murein5p4p) (periplasm) (MDDCP4pp), EC 3.4.16.4
   H2O + Two linked disacharide pentapeptide and tetrapeptide murein units (uncrosslinked, middle of chain) => D-Alanine + Two linked disacharide tetrapeptide murein units (uncrosslinked, middle of chain)  (periplasm)
   Genes: WP_088970071.1

8. Murein polymerizing transglycosylase 2 (three linked units) (MPTG2)
   Undecaprenyl-diphospho-N-acetylmuramoyl-(N-acetylglucosamine)-L-ala-D-glu-meso-2,6-diaminopimeloyl-D-ala-D-ala [cytosol] + Two linked disacharide pentapeptide murein units (uncrosslinked, middle of chain) [periplasm] => H+ [cytosol] + Undecaprenyl diphosphate [cytosol] + Three linked disacharide pentapeptide murein units (uncrosslinked, middle of chain) [periplasm]
   Genes: WP_088971637.1 or (WP_088969026.1 and WP_088971637.1)

9. Murein crosslinking transpeptidase 1A:(A2pm->D-ala) (periplasm) (MCTP2App)
   Three linked disacharide pentapeptide murein units (uncrosslinked, middle of chain) => 2 D-Alanine + Three disacharide linked murein units (pentapeptide crosslinked tetrapeptide (A2pm->D-ala) tetrapeptide corsslinked tetrapeptide (A2pm->D-ala)) (middle of chain)  (periplasm)
   Genes: WP_088969108.1 or WP_088971637.1

10. Murein D,D-carboxypeptidase (murein5px4px4p) (periplasm) (MDDCP2pp), EC 3.4.16.4
   H2O + Three disacharide linked murein units (pentapeptide crosslinked tetrapeptide (A2pm->D-ala) tetrapeptide corsslinked tetrapeptide (A2pm->D-ala)) (middle of chain) => D-Alanine + Three disacharide linked murein units (tetrapeptide crosslinked tetrapeptide (A2pm->D-ala) & tetrapeptide corsslinked tetrapeptide (A2pm->D-ala)) (middle of chain)  (periplasm)
   Genes: WP_088970071.1